A KEGG organism pathway
Organism: Eucyclogobius newberryi (tidewater goby) (Eukaryotes > Animals > Fishes > other Teleostei)
Projected from a reference pathway through KEGG orthologs, so not all of it need apply to this organism.

## Genes
* neu1 (140362117): sialidase-1 [K01186; EC 3.2.1.18]
* man2c1 (140348753): alpha-mannosidase [K01191; EC 3.2.1.24]
* manba (140370540): beta-mannosidase [K01192; EC 3.2.1.25]
* gba1 (140373673): glucosylceramidase [K01201; EC 3.2.1.45]
* 140361785: alpha-L-fucosidase [K01206; EC 3.2.1.51]
* fuca2 (140370692): alpha-L-fucosidase [K01206; EC 3.2.1.51]
* engase (140357864): mannosyl-glycoprotein endo-beta-N-acetylglucosaminidase [K01227; EC 3.2.1.96]
* aga (140349016): N4-(beta-N-acetylglucosaminyl)-L-asparaginase [K01444; EC 3.5.1.26]
* glb1 (140378207): beta-galactosidase [K12309; EC 3.2.1.23]
* man2b1 (140377021): lysosomal alpha-mannosidase [K12311; EC 3.2.1.24]
* man2b2 (140371464): epididymis-specific alpha-mannosidase [K12312; EC 3.2.1.24]
* 140360831: sialidase-2/3/4 [K12357; EC 3.2.1.18]
* neu4 (140369571): sialidase-2/3/4 [K12357; EC 3.2.1.18]
* hexa (140349456): hexosaminidase [K12373; EC 3.2.1.52]
* hexb (140367811): hexosaminidase [K12373; EC 3.2.1.52]
* hexd (140369256): hexosaminidase [K14459; EC 3.2.1.52]
* gba2 (140371897): non-lysosomal glucosylceramidase [K17108; EC 3.2.1.45]

This pathway is Other glycan degradation - Eucyclogobius newberryi (tidewater goby).
KEGG pathway eny00511
Class: Metabolism > Glycan biosynthesis and metabolism
